Organism: Salipiger profundus. Proteins placed by automatic annotation (unreviewed entries).

Member: cellulose synthase (UDP-forming) (EC 2.4.1.12). Genes: Ga0080559_TMP2107 (A0A1U7D471)
  [(1->4)-beta-D-glucosyl](n) + UDP-alpha-D-glucose = [(1->4)-beta-D-glucosyl](n+1) + UDP + H(+) [RHEA:19929]
Other members. Genes: Ga0080559_TMP2108 (A0A1U7D411)

Pathway: bacterial cellulose biosynthesis (glycan metabolism) in Salipiger profundus.
